Frankia sp. Ccl3 SEED model (ModelSEED/ProjectNotebooks): Pyruvate metabolism II: acetyl-CoA, acetogenesis from pyruvate
Organism: Frankia sp.
5 reactions and 8 genes.

1. Acetaldehyde:NAD+ oxidoreductase (rxn00506), EC 1.2.1.3
   H2O + NAD + Acetaldehyde => NADH + Acetate + 2 H+  (cytosol)
   Genes: peg.2907

2. Acetyl phosphate phosphohydrolase (rxn00227), EC 3.6.1.7
   H2O + Acetylphosphate => Phosphate + Acetate + 2 H+  (cytosol)
   Genes: peg.3555

3. acetyl-CoA:enzyme N6-(dihydrolipoyl)lysine S-acetyltransferase (rxn01871), EC 2.3.1.12
   Acetyl-CoA + Dihydrolipoamide <=> CoA + S-Acetyldihydrolipoamide  (cytosol)
   Genes: peg.55

4. 2-(alpha-Hydroxyethyl)thiamine diphosphate:lipoamide (rxn02342), EC 1.2.4.1
   Lipoamide + 2-Hydroxyethyl-ThPP <=> TPP + S-Acetyldihydrolipoamide  (cytosol)
   Genes: peg.1876 or peg.2749 or peg.3019

5. pyruvate:thiamin diphosphate acetaldehydetransferase (rxn00011), EC 1.2.4.1
   Pyruvate + TPP + H+ => CO2 + 2-Hydroxyethyl-ThPP  (cytosol)
   Genes: peg.1876 or peg.2749 or peg.3019 or (peg.3596 and peg.3597)